A KEGG organism pathway
Organism: Gaoshiqia hydrogeniformans (Prokaryotes > Bacteria > Bacteroidota > Gaoshiqia)
Genes are placed on KEGG's reference pathway by orthology. The organism may not use every step.
Only part of this genome's gene assignments is listed here.

## Reactions
* L-Methionine => S-Adenosyl-L-methionine. Orthophosphate + Diphosphate + S-Adenosyl-L-methionine <=> ATP + L-Methionine + H2O (R00177, EC 2.5.1.6). Catalysed by S-adenosylmethionine synthetase: metK (ACOIT5_06130).
* cis-beta-D-Glucosyl-2-hydroxycinnamate => cis-2-Hydroxycinnamate. cis-beta-D-Glucosyl-2-hydroxycinnamate + H2O <=> cis-2-Hydroxycinnamate + D-Glucose (R04998, EC 3.2.1.21). Catalysed by beta-glucosidase: bglX (ACOIT5_06630), xyl3A (ACOIT5_20725).

The pathway described above: Biosynthesis of various plant secondary metabolites - Gaoshiqia hydrogeniformans
KEGG pathway ghy00999
Class: Metabolism > Biosynthesis of other secondary metabolites
